Streptomycin biosynthesis in Azospirillum sp. (strain B510)
Subsystem of Path2Models BMID000000141820, a genome-scale metabolic model of Azospirillum sp. (strain B510). It holds 8 reactions and 21 genes.
The model assigns no subsystems; reactions are grouped by the KEGG pathway of their KEGG reaction, so a group may be only a fragment of its pathway. Arrows are two-way because the pipeline did not curate directions.

- H(+) + beta-D-glucose 6-phosphate(2-) + ADP <=> ATP + D-glucopyranose in the intracellular. ATP:D-glucose 6-phosphotransferase (EC 2.7.1.1, 2.7.1.2), encoded by AZL_002850. KEGG R00299.
- H(+) + dTDP-4-dehydro-6-deoxy-L-mannose(2-) + NADPH <=> NADP(+) + dTDP-6-deoxy-beta-L-mannose in the intracellular. dTDP-6-deoxy-L-talose:NADP+ 4-oxidoreductase (EC 1.1.1.133, 1.1.1.134), encoded by AZL_f01800 or MetaCyc_GBYD_6373_MONOMER or MetaCyc_GBYD_6414_MONOMER. KEGG R02776, R02777.
- dTDP-4-dehydro-6-deoxy-L-mannose(2-) <=> dTDP-4-dehydro-6-deoxy-alpha-D-glucose in the intracellular. dTDP-4-dehydro-6-deoxy-D-glucose 3,5-epimerase (EC 5.1.3.13), encoded by AZL_f01380 or AZL_f01780 or MetaCyc_GBYD_6269_MONOMER or MetaCyc_GBYD_6412_MONOMER. KEGG R06514.
- H2O + dTDP-4-dehydro-6-deoxy-alpha-D-glucose <=> dTDP-alpha-D-glucose in the intracellular. dTDPglucose 4,6-hydro-lyase (EC 4.2.1.46), encoded by AZL_d02520 or AZL_f01790 or AZL_f01820 or MetaCyc_GBYD_6413_MONOMER or MetaCyc_GBYD_6416_MONOMER or MetaCyc_GBYD_5536_MONOMER. KEGG R06513.
- H(+) + diphosphate(3-) + dTDP-alpha-D-glucose <=> H(+) + dTTP(3-) + alpha-D-glucose 1-phosphate(2-) in the intracellular. dTTP:alpha-D-glucose-1-phosphate thymidylyltransferase (EC 2.7.7.24, 2.7.7.33), encoded by AZL_f01810 or MetaCyc_GBYD_6415_MONOMER. KEGG R02328.
- H(+) + NADH(2-) + 2,4,6/3,5-pentahydroxycyclohexanone <=> myo-inositol + NAD(+) in the intracellular. myo-Inositol:NAD+ 2-oxidoreductase (EC 1.1.1.18), encoded by AZL_b00980. KEGG R01183.
- H2O + 1D-myo-inositol 3-phosphate(2-) <=> myo-inositol + phosphate in the intracellular. 1D-myo-Inositol 3-phosphate phosphohydrolase (EC 3.1.3.25), encoded by AZL_009590 or MetaCyc_GBYD_435_MONOMER or MetaCyc_GBYD_1524_MONOMER or MetaCyc_GBYD_976_MONOMER. KEGG R01187.
- beta-D-glucose 6-phosphate(2-) <=> 1D-myo-inositol 3-phosphate(2-) in the intracellular. 1D-myo-inositol-3-phosphate lyase (isomerizing) (EC 5.5.1.4), no gene assigned. KEGG R07324.